A KEGG organism pathway
Organism: Candidatus Electrothrix sp. GW3-4 (Prokaryotes > Bacteria > Thermodesulfobacteriota > Electrothrix)
Derived from the reference map by orthology, which does not show that the pathway is active here.
Only part of this genome's gene assignments is listed here.

## Genes
WGN25_14005: protein-glutamate O-methyltransferase CheR [K00575; EC 2.1.1.80]
glnD (WGN25_17105): [protein-PII] uridylyltransferase [K00990; EC 2.7.7.59]
wecB (WGN25_03890): UDP-N-acetylglucosamine 2-epimerase (non-hydrolysing) [K01791; EC 5.1.3.14]
glnA (WGN25_17100): glutamine synthetase [K01915; EC 6.3.1.2]
dnaA (WGN25_00005): chromosomal replication initiator protein [K02313]
WGN25_18395: sigma 54-interacting transcriptional regulator [K02584]
rpoN (WGN25_17940): RNA polymerase sigma-54 factor [K03092]
WGN25_00920: HAMP domain-containing sensor histidine kinase [K07640; EC 2.7.13.3]

The pathway described above: Two-component system - Candidatus Electrothrix sp. GW3-4
KEGG pathway elgw02020
Class: Environmental Information Processing > Signal transduction
